Pathway: Cobalamin transport and metabolism - Paraburkholderia caledonica
KEGG pathway pcj04980
Organism: Paraburkholderia caledonica (Prokaryotes > Bacteria > Betaproteobacteria > Paraburkholderia)
Derived from the reference map by orthology, which does not show that the pathway is active here.
Only part of this genome's gene assignments is listed here.
Class: Organismal Systems > Digestive system

Genes
- CUJ87_01115: methionine synthase [K00548; EC 2.1.1.13]
- CUJ87_01120: 5-methyltetrahydrofolate--homocysteine methyltransferase [K00548; EC 2.1.1.13]
